Pathway: Taurine and hypotaurine metabolism - Prosopis cineraria
KEGG pathway pcin00430
Organism: Prosopis cineraria (Eukaryotes > Plants > Eudicots > Pea family)
Projected from a reference pathway through KEGG orthologs, so not all of it need apply to this organism.
Class: Metabolism > Metabolism of other amino acids

Reactions:
- L-Cysteate => Taurine. L-Cysteate <=> Taurine + CO2 (R01682, EC 4.1.1.15). Catalysed by glutamate decarboxylase: 129295212, 129322948, 129303382, 129289646, 129317074.
- Taurine => 5-L-Glutamyl-taurine. (5-L-Glutamyl)-peptide + Taurine <=> Peptide + 5-L-Glutamyl-taurine (R01687, EC 2.3.2.2). Catalysed by gamma-glutamyltranspeptidase / glutathione hydrolase / leukotriene-C4 hydrolase: 129320398, 129308003.
- 3-Sulfino-L-alanine => Hypotaurine. 3-Sulfino-L-alanine <=> Hypotaurine + CO2 (R02466, EC 4.1.1.15). Catalysed by glutamate decarboxylase: 129295212, 129322948, 129303382, 129289646, 129317074.
- Hypotaurine => Taurine. Hypotaurine + NADPH + H+ + Oxygen <=> Taurine + NADP+ + H2O (R12959, EC 1.8.1.-). Catalysed by dimethylaniline monooxygenase (N-oxide forming) / hypotaurine monooxygenase: 129292291, 129318292, 129308421.

Compounds on the reference map, across all species:
Pyruvate; Acetyl-CoA; L-Glutamate; 2-Oxoglutarate; Acetate; L-Alanine; Acetaldehyde; Sulfite; L-Cysteine; Acetyl phosphate; Taurine; L-Cysteate; Hypotaurine; Sulfoacetaldehyde; 3-Sulfino-L-alanine; Cysteamine; Taurocyamine; N-Phosphotaurocyamine; Taurocholate; 2-Hydroxyethanesulfonate; 5-L-Glutamyl-taurine; Aminoacetaldehyde; Sulfoacetate; Sulfoacetyl-CoA

Related pathways:
- Cysteine and methionine metabolism; Cyanoamino acid metabolism; Glutathione metabolism; Pyruvate metabolism; Sulfur metabolism
